One subsystem of Path2Models BMID000000141339, a genome-scale metabolic model of Anolis carolinensis: 2 reactions and 3 genes.
The model assigns no subsystems; reactions are grouped by the KEGG pathway of their KEGG reaction, so a group may be only a fragment of its pathway. Arrows are two-way because the pipeline did not curate directions.

1. CMP-2-aminoethylphosphonate:1,2-diacylglycerol ethanolaminephosphotransferase, EC 2.7.8.1
   H(+) + CMP + Diacylglyceryl-2-aminoethylphosphonate ⇌ 1,2-diacyl-sn-glycerol + CMP-2-aminoethylphosphonate  (intracellular)
   Genes: LOC100560665 or cept1

2. CTP:ethanolamine-phosphate cytidylyltransferase, EC 2.7.7.14
   H(+) + diphosphate(3-) + CMP-2-aminoethylphosphonate ⇌ (2-aminoethyl)phosphonic acid zwitterion + CTP(3-)  (intracellular)
   Genes: pcyt2

Subsystem: Phosphonate and phosphinate metabolism